Hydrolases: glycosylases (EC 3.2) in the metabolic network bigg_iJN746 of Pseudomonas putida (strain ATCC 47054 / DSM 6125 / CFBP 8728 / NCIMB 11950 / KT2440)

- Ribosylpyrimidine nucleosidase (GNNUC): guanosine + H2O => D-ribose + guanine [cytoplasm]. Genes: Nuh. EC 3.2.2.1, 3.2.2.8
- Inosine hydrolase (INSH): inosine + H2O => D-ribose + hypoxanthine [cytoplasm]. Genes: Nuh. EC 3.2.2.1, 3.2.2.2, 3.2.2.8
- Xanthosine hydrolase (XTSNH): xanthosine + H2O => D-ribose + xanthine [cytoplasm]. Genes: Nuh. EC 3.2.2.1, 3.2.2.8
- AMP nucleosidase (AMPN): AMP + 2 H(+) + H2O => alpha-D-ribofuranose 5-phosphate + adenine [cytoplasm]. Genes: PP_4779. EC 3.2.2.4
